A KEGG organism pathway
Organism: Alnus glutinosa (common alder) (Eukaryotes > Plants > Eudicots > Birch family)
Derived from the reference map by orthology, which does not show that the pathway is active here.

[Genes]
  133880067: ISWI chromatin-remodeling complex ATPase CHR11 [K11654; EC 5.6.2.-]
  133878093: DNA polymerase II subunit B4 [K02326; EC 2.7.7.7]
  133857196: WD-40 repeat-containing protein MSI4-like [K10752]
  133857315: WD-40 repeat-containing protein MSI4-like [K10752]
  133879824: WD-40 repeat-containing protein MSI1 [K10752]
  133881392: WD-40 repeat-containing protein MSI3-like [K10752]
  133872030: CHD3-type chromatin-remodeling factor PICKLE-like [K11643; EC 5.6.2.-]
  133877754: helicase protein MOM1 [K11643; EC 5.6.2.-]
  133871960: histone deacetylase 19-like [K06067; EC 3.5.1.98]
  133875721: histone deacetylase 6-like [K06067; EC 3.5.1.98]
  133878538: histone deacetylase 9 [K06067; EC 3.5.1.98]
  133882260: histone deacetylase 19-like [K06067; EC 3.5.1.98]
  133863081: ATP-dependent helicase BRM isoform X1 [K11647; EC 5.6.2.-]
  133854629: chromatin structure-remodeling complex protein BSH [K11648]
  133865866: SWI/SNF complex subunit SWI3C isoform X1 [K11649]
  133871972: SWI/SNF complex subunit SWI3B [K11649]
  133874753: SWI/SNF complex subunit SWI3A [K11649]
  133881572: SWI/SNF complex subunit SWI3D [K11649]
  133860018: SWI/SNF complex component SNF12 homolog [K11650]
  133875344: SWI/SNF complex component SNF12 homolog [K11650]
  133865681: actin-related protein 4 isoform X1 [K11340]
  133870653: uncharacterized protein LOC133870653 [K22184]
  133872390: uncharacterized protein LOC133872390 isoform X1 [K22184]
  133874803: uncharacterized protein LOC133874803 [K22184]
  133876966: uncharacterized protein LOC133876966 [K22184]
  133881753: uncharacterized protein LOC133881753 [K22184]
  133872479: chromatin-remodeling ATPase INO80 [K11665; EC 5.6.2.-]
  133852326: protein EIN6 ENHANCER [K11667]
  133878666: uncharacterized protein LOC133878666 [K11671]
  133858149: ubiquitin carboxyl-terminal hydrolase 2 [K05610; EC 3.4.19.12]
  133876638: ruvB-like protein 1 [K04499; EC 5.6.2.4]
  133864068: uncharacterized protein LOC133864068 [K11338; EC 5.6.2.3]
  133875152: uncharacterized protein LOC133875152 [K11338; EC 5.6.2.3]
  133864776: actin-related protein 5 isoform X1 [K11672]
  133874121: actin-related protein 9 [K11673]
  133874238: protein PHOTOPERIOD-INDEPENDENT EARLY FLOWERING 1 isoform X1 [K11661; EC 5.6.2.-]
  133852004: SWR1-complex protein 4 isoform X1 [K11324]
  133851198: transcription initiation factor TFIID subunit 14b [K11341]
  133881823: transcription initiation factor TFIID subunit 14b-like [K11341]
  133870440: SWR1 complex subunit 2 [K11664]
  133851250: histone H2AX-like [K11251]
  133851908: histone H2AX [K11251]
  133852757: histone H2A.1 [K11251]
  133856538: histone H2A.1-like [K11251]
  133857249: probable histone H2A variant 3 [K11251]
  133857289: histone H2A variant 1 [K11251]
  133869722: probable histone H2A.3 [K11251]
  133871361: probable histone H2A variant 3 [K11251]
  133873964: histone H2A [K11251]
  133875558: probable histone H2A.1 [K11251]
  133878251: probable histone H2A.4 [K11251]
  133879991: histone H2A.Z-like [K11251]
  133857885: actin-related protein 6 [K11662]
  133877431: SWR1 complex subunit 6 [K11663]
  133852483: uncharacterized protein LOC133852483 [K08874]
  133869063: transcription-associated protein 1-like [K08874]
  133869067: LOW QUALITY PROTEIN: uncharacterized protein LOC133869067 [K08874]
  133863498: protein MRG1 isoform X1 [K11339]
  133866468: protein MRG1-like isoform X1 [K11339]
  133862496: uncharacterized protein LOC133862496 [K11322]
  133856622: uncharacterized protein LOC133856622 isoform X1 [K11344]

The pathway described above: ATP-dependent chromatin remodeling - Alnus glutinosa (common alder)
KEGG pathway aglu03082
Class: Genetic Information Processing > Chromosome
